Organism: Brachybacterium alimentarium. Proteins placed by automatic annotation (unreviewed entries).

Sub-pathway: dimethylallyl diphosphate from (2E)-4-hydroxy-3-methylbutenyl diphosphate
Step 1 of 1: 4-hydroxy-3-methylbut-2-enyl diphosphate reductase (EC 1.17.7.4). Genes: ispH (CIK66_16035, A0A2A3YG46)
  isopentenyl diphosphate + 2 oxidized [2Fe-2S]-[ferredoxin] + H2O = (2E)-4-hydroxy-3-methylbut-2-enyl diphosphate + 2 reduced [2Fe-2S]-[ferredoxin] + 2 H(+) [RHEA:24488]
  dimethylallyl diphosphate + 2 oxidized [2Fe-2S]-[ferredoxin] + H2O = (2E)-4-hydroxy-3-methylbut-2-enyl diphosphate + 2 reduced [2Fe-2S]-[ferredoxin] + 2 H(+) [RHEA:24825]

Pathway: dimethylallyl diphosphate biosynthesis (isoprenoid biosynthesis) in Brachybacterium alimentarium.
